A KEGG organism pathway
Organism: Mannheimia granulomatis (Prokaryotes > Bacteria > other Gammaproteobacteria > Mannheimia)
The steps and any description are KEGG's general ones. This genome's genes are matched to them by orthology.
Only part of this genome's gene assignments is listed here.

## Reactions
* L-Aspartate => 4-Phospho-L-aspartate. ATP + L-Aspartate <=> ADP + 4-Phospho-L-aspartate (R00480, EC 2.7.2.4). Catalysed by aspartate kinase: A4G16_04725; bifunctional aspartokinase / homoserine dehydrogenase 1: A4G16_01355.
* 4-Phospho-L-aspartate => L-Aspartate 4-semialdehyde. L-Aspartate 4-semialdehyde + Orthophosphate + NADP+ <=> 4-Phospho-L-aspartate + NADPH + H+ (R02291, EC 1.2.1.11). Catalysed by aspartate-semialdehyde dehydrogenase: A4G16_06350.
* 2,3,4,5-Tetrahydrodipicolinate => N-Succinyl-2-L-amino-6-oxoheptanedioate. Succinyl-CoA + 2,3,4,5-Tetrahydrodipicolinate + H2O <=> CoA + N-Succinyl-2-L-amino-6-oxoheptanedioate (R04365, EC 2.3.1.117). Catalysed by 2,3,4,5-tetrahydropyridine-2,6-dicarboxylate N-succinyltransferase: A4G16_09045.
* N-Succinyl-2-L-amino-6-oxoheptanedioate <=> N-Succinyl-LL-2,6-diaminoheptanedioate. N-Succinyl-LL-2,6-diaminoheptanedioate + 2-Oxoglutarate <=> N-Succinyl-2-L-amino-6-oxoheptanedioate + L-Glutamate (R04475, EC 2.6.1.17). Catalysed by acetylornithine/N-succinyldiaminopimelate aminotransferase: A4G16_01335.
* UDP-N-acetylmuramoyl-L-alanyl-gamma-D-glutamyl-meso-2,6-diaminopimelate => UDP-N-acetylmuramoyl-L-alanyl-D-glutamyl-6-carboxy-L-lysyl-D-alanyl-D-alanine. ATP + UDP-N-acetylmuramoyl-L-alanyl-gamma-D-glutamyl-meso-2,6-diaminopimelate + D-Alanyl-D-alanine <=> ADP + Orthophosphate + UDP-N-acetylmuramoyl-L-alanyl-D-glutamyl-6-carboxy-L-lysyl-D-alanyl-D-alanine (R04617, EC 6.3.2.10). Catalysed by UDP-N-acetylmuramoyl-tripeptide--D-alanyl-D-alanine ligase: murF (A4G16_07205).
* L-Homoserine <=> L-Aspartate 4-semialdehyde. L-Homoserine + NAD+ <=> L-Aspartate 4-semialdehyde + NADH + H+ (R01773, EC 1.1.1.3). Catalysed by bifunctional aspartokinase / homoserine dehydrogenase 1: A4G16_01355.
* L-Homoserine <=> L-Aspartate 4-semialdehyde. L-Homoserine + NADP+ <=> L-Aspartate 4-semialdehyde + NADPH + H+ (R01775, EC 1.1.1.3). Catalysed by bifunctional aspartokinase / homoserine dehydrogenase 1: A4G16_01355.

The pathway described above: Lysine biosynthesis - Mannheimia granulomatis
KEGG pathway mgra00300
Class: Metabolism > Amino acid metabolism

## Modules complete in this genome
* Lysine biosynthesis, succinyl-DAP pathway, aspartate => lysine (M00016)
